Organism: Erigeron canadensis
Source: MapMan bin assignment (PLAZA 5.0)

Genes assigned to this bin (1):
- ECA247G3086

MapMan bin: Cell cycle organisation > mitosis and meiosis > meiotic recombination > meiotic double strand break initiation > accessory protein (DFO)
Identifier: 13.3.5.2.5
Parent bin: Cell cycle organisation > mitosis and meiosis > meiotic recombination > meiotic double strand break initiation
